Glycolysis in Flavobacterium microcysteis

Class: Carbohydrate degradation. Proteins placed by automatic annotation (unreviewed entries).

Sub-pathway: D-glyceraldehyde 3-phosphate and glycerone phosphate from D-glucose
Step 2 of 4: glucose-6-phosphate isomerase (EC 5.3.1.9). Genes: pgi (FJA49_00450, A0A501QNK3)
  alpha-D-glucose 6-phosphate = beta-D-fructose 6-phosphate [RHEA:11816]
Step 3 of 4: 6-phosphofructokinase (EC 2.7.1.11). Genes: pfkA (FJA49_06645, A0A501QE32)
  beta-D-fructose 6-phosphate + ATP = beta-D-fructose 1,6-bisphosphate + ADP + H(+) [RHEA:16109]
Step 4 of 4: fructose-bisphosphate aldolase (EC 4.1.2.13). Genes: fbaA (FJA49_09405, A0A501Q7D5)
  beta-D-fructose 1,6-bisphosphate = D-glyceraldehyde 3-phosphate + dihydroxyacetone phosphate [RHEA:14729]

Sub-pathway: D-glyceraldehyde 3-phosphate from glycerone phosphate
Step 1 of 1: triose-phosphate isomerase (EC 5.3.1.1). Genes: tpiA (FJA49_02145, A0A501QJN1)
  D-glyceraldehyde 3-phosphate = dihydroxyacetone phosphate [RHEA:18585]

Sub-pathway: pyruvate from D-glyceraldehyde 3-phosphate
Step 2 of 5: phosphoglycerate kinase (EC 2.7.2.3). Genes: pgk (FJA49_03295, A0A501QIF8)
  (2R)-3-phosphoglycerate + ATP = (2R)-3-phospho-glyceroyl phosphate + ADP [RHEA:14801]
Step 3 of 5: phosphoglycerate mutase (2,3-diphosphoglycerate-dependent) (EC 5.4.2.11); phosphoglycerate mutase (2,3-diphosphoglycerate-independent) (EC 5.4.2.12). Genes: gpmI (FJA49_15530, A0A501PYV9)
  (2R)-2-phosphoglycerate = (2R)-3-phosphoglycerate [RHEA:15901]
Step 4 of 5: phosphopyruvate hydratase (EC 4.2.1.11). Genes: eno (FJA49_08105, A0A501QAD1)
  (2R)-2-phosphoglycerate = phosphoenolpyruvate + H2O [RHEA:10164]
Step 5 of 5: pyruvate kinase (EC 2.7.1.40). Genes: pyk (FJA49_00335, A0A501QMI2)
  pyruvate + ATP = phosphoenolpyruvate + ADP + H(+) [RHEA:18157]
